MapMan bin: Cell wall organisation > hemicellulose > xylan > modification and degradation > xylan O-acetyltransferase (XOAT)
Species: Citrus clementina
Database: MapMan bin assignment (PLAZA 5.0)
Identifier: 21.2.2.2.2
Parent bin: Cell wall organisation > hemicellulose > xylan > modification and degradation

Genes assigned to this bin (9):
- LOC18037922 (protein trichome birefringence-like 33)
- LOC18038018 (protein trichome birefringence-like 34)
- LOC18038019 (protein trichome birefringence-like 35)
- LOC18039470 (protein trichome birefringence-like 3)
- LOC18043518 (protein trichome birefringence-like 33)
- LOC18044920 (protein ESKIMO 1)
- LOC18044921 (protein trichome birefringence-like 30)
- LOC18053899 (protein trichome birefringence-like 31)
- LOC18053900 (protein trichome birefringence-like 31)
